A KEGG organism pathway
Organism: Candidatus Southlakia epibionticum (Prokaryotes > Bacteria > Bacteria incertae sedis > Southlakia)
The steps and any description are KEGG's general ones. This genome's genes are matched to them by orthology.
Only part of this genome's gene assignments is listed here.

Reactions
Dihydrofolate <=> Tetrahydrofolate. Tetrahydrofolate + NAD+ <=> Dihydrofolate + NADH + H+ (R00936, EC 1.5.1.3). Catalysed by dihydrofolate reductase: SEML1_0411.
Dihydrofolate <=> Tetrahydrofolate. Tetrahydrofolate + NADP+ <=> Dihydrofolate + NADPH + H+ (R00939, EC 1.5.1.3). Catalysed by dihydrofolate reductase: SEML1_0411.
Dihydrofolate <=> Folate. Dihydrofolate + NAD+ <=> Folate + NADH + H+ (R02235, EC 1.5.1.3). Catalysed by dihydrofolate reductase: SEML1_0411.
Folate => Tetrahydrofolate. Tetrahydrofolate + 2 NAD+ <=> Folate + 2 NADH + 2 H+ (R00937, EC 1.5.1.3). Catalysed by dihydrofolate reductase: SEML1_0411.
Folate => Tetrahydrofolate. Tetrahydrofolate + 2 NADP+ <=> Folate + 2 NADPH + 2 H+ (R00940, EC 1.5.1.3). Catalysed by dihydrofolate reductase: SEML1_0411.
Dihydrofolate <=> Folate. Dihydrofolate + NADP+ <=> Folate + NADPH + H+ (R02236, EC 1.5.1.3). Catalysed by dihydrofolate reductase: SEML1_0411.
7,8-Dihydrobiopterin => Tetrahydrobiopterin. Tetrahydrobiopterin + NADP+ <=> 7,8-Dihydrobiopterin + NADPH + H+ (R11765, EC 1.5.1.3). Catalysed by dihydrofolate reductase: SEML1_0411.

Name of this pathway: Folate biosynthesis - Candidatus Southlakia epibionticum
KEGG pathway sepb00790
Class: Metabolism > Metabolism of cofactors and vitamins
